# Insect hormone biosynthesis - Amphiprion ocellaris (clown anemonefish)
KEGG pathway aoce00981
Organism: Amphiprion ocellaris (clown anemonefish) (Eukaryotes > Animals > Fishes > other Teleostei)
Derived from the reference map by orthology, which does not show that the pathway is active here.
Class: Metabolism > Metabolism of terpenoids and polyketides

Reactions
* 2-trans,6-trans-Farnesal => Farnesoic acid. 2-trans,6-trans-Farnesal + NAD+ + H2O <=> Farnesoic acid + NADH + H+ (R08146, EC 1.2.1.3). Catalysed by aldehyde dehydrogenase (NAD+): aldh16a1 (111566376), aldh2 (111569451), aldh3a2b (111580865), 111581222, 111581226.
* Cholesterol => 7-Dehydrocholesterol. Cholesterol + Oxygen + NADH + H+ <=> 7-Dehydrocholesterol + NAD+ + 2 H2O (R11007, EC 1.14.19.21). Catalysed by cholesterol 7-desaturase: zgc:92275 (111571560).
* Cholesterol => 7-Dehydrocholesterol. Cholesterol + Oxygen + NADPH + H+ <=> 7-Dehydrocholesterol + NADP+ + 2 H2O (R11008, EC 1.14.19.21). Catalysed by cholesterol 7-desaturase: zgc:92275.
